renal cysts and diabetes syndrome
Mus musculus, Rat Genome Database disease ontology annotations

A maturity-onset diabetes of the young characterized by abnormal renal development resuting in non-diabetic kidney disease and diabetes that has material basis in mutation in the HNF1B gene on chromosome 17q12.

Identifier: DOID:0111101
Synonyms: ADTKD3; atypical familial juvenile hyperuricemic nephropathy; atypical FJHN; CAKUT WITH DIABETES; CONGENITAL ANOMALIES OF THE KIDNEY AND URINARY TRACT WITH DIABETES; familial hypoplastic glomerulocystic kidney
Parent terms: is a maturity-onset diabetes of the young; is a autosomal dominant tubulointerstitial kidney disease; is a cystic kidney disease; is a central nervous system disease
Evidence codes: ISO sequence orthology

Genes annotated directly (5):
- Park7 (Parkinson disease (autosomal recessive, early onset) 7): ISO from ClinVar PMID:12891685
- Gata4 (GATA binding protein 4): ISO from ClinVar PMID:25741868
- Pax2 (paired box 2): ISO from ClinVar PMID:27657687
- Hnf1b (HNF1 homeobox B): ISO from CTD; ISO from OMIM; ISO from ClinVar PMID:10484768
- Prkag2 (protein kinase, AMP-activated, gamma 2 non-catalytic subunit): ISO from ClinVar PMID:23778007
